Folate biosynthesis in Legionella maceachernii ATCC 35300
Subsystem of EMBL GEMs Legionella maceachernii ATCC 35300, a genome-scale metabolic model of Legionella maceachernii ATCC 35300. It holds 3 reactions and 2 genes.
The model file names no subsystems; reactions are grouped by the subsystem or pathway that their identifiers have in BiGG, VMH, KEGG or MetaCyc, so a group may be only a fragment of its pathway.

- Dihydroneopterin → Glycolaldehyde + 2 Amino 4 hydroxy 6 hydroxymethyl 7 8 dihydropteridine in the cytosol. Dihydroneopterin aldolase, no gene assigned.
- 4-Aminobenzoate + 2 Amino 4 hydroxy 6 hydroxymethyl 7 8 dihydropteridine → Dihydropteroate + H2O in the cytosol. Dihydropteroate synthase, encoded by WP_058451942.1.
- Chorismate + Ammonium → 4-amino-4-deoxychorismate + H2O in the cytosol. PABB (EC 2.6.1.85), encoded by WP_058453841.1.